Inositol phosphate metabolism - Arthrobacter sp. PAMC25564
KEGG pathway artp00562
Organism: Arthrobacter sp. PAMC25564 (Prokaryotes > Bacteria > Actinomycetota > Arthrobacter)
Projected from a reference pathway through KEGG orthologs, so not all of it need apply to this organism.
Class: Metabolism > Carbohydrate metabolism

Reactions
- 1D-myo-Inositol 3-phosphate => myo-Inositol. 1D-myo-Inositol 3-phosphate + H2O <=> myo-Inositol + Orthophosphate (R01187, EC 3.1.3.25). Catalysed by myo-inositol-1(or 4)-monophosphatase: E5206_16900, E5206_18685.
- 1-Phosphatidyl-D-myo-inositol => Inositol 1-phosphate. 1-Phosphatidyl-D-myo-inositol + H2O <=> Inositol 1-phosphate + 1,2-Diacyl-sn-glycerol (R03332, EC 3.1.4.3). Catalysed by phospholipase C: E5206_10940.
- Inositol 1-phosphate => myo-Inositol. Inositol 1-phosphate + H2O <=> myo-Inositol + Orthophosphate (R01185, EC 3.1.3.25). Catalysed by myo-inositol-1(or 4)-monophosphatase: E5206_16900, E5206_18685.
- myo-Inositol <=> 2,4,6/3,5-Pentahydroxycyclohexanone. myo-Inositol + NAD+ <=> 2,4,6/3,5-Pentahydroxycyclohexanone + NADH + H+ (R01183, EC 1.1.1.18). Catalysed by myo-inositol 2-dehydrogenase / D-chiro-inositol 1-dehydrogenase: E5206_13590, E5206_18570, E5206_18580, E5206_18625.
- 2,4,6/3,5-Pentahydroxycyclohexanone <=> 3D-3,5/4-Trihydroxycyclohexane-1,2-dione. 2,4,6/3,5-Pentahydroxycyclohexanone <=> 3D-3,5/4-Trihydroxycyclohexane-1,2-dione + H2O (R02782, EC 4.2.1.44). Catalysed by inosose dehydratase: E5206_18630.
- 3D-3,5/4-Trihydroxycyclohexane-1,2-dione => 5-Deoxy-D-glucuronate. 3D-3,5/4-Trihydroxycyclohexane-1,2-dione + H2O <=> 5-Deoxy-D-glucuronate (R08603, EC 3.7.1.22). Catalysed by 3D-(3,5/4)-trihydroxycyclohexane-1,2-dione acylhydrolase (decyclizing): iolD (E5206_18640).
- 5-Deoxy-D-glucuronate <=> 2-Deoxy-5-keto-D-gluconic acid (R08503, EC 5.3.1.30). Catalysed by 5-deoxy-glucuronate isomerase: iolB (E5206_18605).
- 2-Deoxy-5-keto-D-gluconic acid => 2-Deoxy-5-keto-D-gluconic acid 6-phosphate. 2-Deoxy-5-keto-D-gluconic acid + ATP <=> 2-Deoxy-5-keto-D-gluconic acid 6-phosphate + ADP (R05661, EC 2.7.1.92). Catalysed by 5-dehydro-2-deoxygluconokinase: iolC (E5206_18650).
- 3-Oxopropanoate => Acetyl-CoA. 3-Oxopropanoate + CoA + NAD+ <=> Acetyl-CoA + CO2 + NADH + H+ (R00705, EC 1.2.1.18, 1.2.1.27). Catalysed by malonate-semialdehyde dehydrogenase (acetylating) / methylmalonate-semialdehyde dehydrogenase: E5206_01270, E5206_18635.
- 3-Oxopropanoate => Acetyl-CoA. 3-Oxopropanoate + CoA + NADP+ <=> Acetyl-CoA + CO2 + NADPH + H+ (R00706, EC 1.2.1.18). Catalysed by malonate-semialdehyde dehydrogenase (acetylating) / methylmalonate-semialdehyde dehydrogenase: E5206_01270, E5206_18635.
- Glycerone phosphate => D-Glyceraldehyde 3-phosphate. D-Glyceraldehyde 3-phosphate <=> Glycerone phosphate (R01015, EC 5.3.1.1). Catalysed by triosephosphate isomerase (TIM): E5206_13095.
- 1D-myo-Inositol 3-phosphate => 1-Phosphatidyl-1D-myo-inositol 3-phosphate. 1D-myo-Inositol 3-phosphate + CDP-diacylglycerol <=> 1-Phosphatidyl-1D-myo-inositol 3-phosphate + CMP (R13328, EC 2.7.8.-). Catalysed by phosphatidylinositol phosphate synthase: E5206_11660.
- myo-Inositol 4-phosphate => myo-Inositol. myo-Inositol 4-phosphate + H2O <=> myo-Inositol + Orthophosphate (R01186, EC 3.1.3.25). Catalysed by myo-inositol-1(or 4)-monophosphatase: E5206_16900, E5206_18685.
- D-Glucose 6-phosphate <=> 1D-myo-Inositol 3-phosphate (R07324, EC 5.5.1.4). Catalysed by myo-inositol-1-phosphate synthase: E5206_07355.
- 1D-chiro-Inositol <=> 1-Keto-D-chiro-inositol. 1D-chiro-Inositol + NAD+ <=> 1-Keto-D-chiro-inositol + NADH + H+ (R09951, EC 1.1.1.369). Catalysed by myo-inositol 2-dehydrogenase / D-chiro-inositol 1-dehydrogenase: E5206_13590, E5206_18570, E5206_18580, E5206_18625.

Other genes on the map
- E5206_10945: phosphoesterase [K21302; EC 3.1.3.64]
- E5206_14045: acid phosphatase [K21302; EC 3.1.3.64]
